Organism: Setaria viridis
Source: MapMan bin assignment (PLAZA 5.0)

Genes assigned to this bin (14):
LOC117833056 LOC117835261 LOC117837045 LOC117837748 LOC117844746 LOC117845673 LOC117847260 LOC117849959 LOC117854848 LOC117856347 LOC117861375 LOC117862165 LOC117863809 LOC117864018

MapMan bin: Solute transport > primary active transport > P-type ATPase superfamily > P2 family > P2B-type calcium cation-transporting ATPase (ACA)
Identifier: 24.1.2.2.2
Parent bin: Solute transport > primary active transport > P-type ATPase superfamily > P2 family
